Organism: Sphingobium chlorophenolicum L-1. Proteins placed by automatic annotation (unreviewed entries).

Sub-pathway: L-histidine from 5-phospho-alpha-D-ribose 1-diphosphate
Step 1 of 9: ATP phosphoribosyltransferase (EC 2.4.2.17). Genes: hisG (Sphch_2382, F6EY90)
  1-(5-phospho-beta-D-ribosyl)-ATP + diphosphate = 5-phospho-alpha-D-ribose 1-diphosphate + ATP [RHEA:18473]
Step 2 of 9: phosphoribosyl-ATP diphosphatase (EC 3.6.1.31). Genes: hisE (Sphch_0303, F6EVJ9)
  1-(5-phospho-beta-D-ribosyl)-ATP + H2O = 1-(5-phospho-beta-D-ribosyl)-5'-AMP + diphosphate + H(+) [RHEA:22828]
Step 3 of 9: phosphoribosyl-AMP cyclohydrolase (EC 3.5.4.19); phosphoribosyl-ATP diphosphatase (EC 3.6.1.31). Genes: hisI (Sphch_0639, F6EYG9)
  1-(5-phospho-beta-D-ribosyl)-5'-AMP + H2O = 1-(5-phospho-beta-D-ribosyl)-5-[(5-phospho-beta-D-ribosylamino)methylideneamino]imidazole-4-carboxamide [RHEA:20049]
  1-(5-phospho-beta-D-ribosyl)-ATP + H2O = 1-(5-phospho-beta-D-ribosyl)-5'-AMP + diphosphate + H(+) [RHEA:22828]
Step 4 of 9: 1-(5-phosphoribosyl)-5-[(5-phosphoribosylamino)methylideneamino]imidazole-4-carboxamide isomerase (EC 5.3.1.16). Genes: hisA (Sphch_0306, F6EVK2)
  1-(5-phospho-beta-D-ribosyl)-5-[(5-phospho-beta-D-ribosylamino)methylideneamino]imidazole-4-carboxamide = 5-[(5-phospho-1-deoxy-D-ribulos-1-ylimino)methylamino]-1-(5-phospho-beta-D-ribosyl)imidazole-4-carboxamide [RHEA:15469]
Step 5 of 9: imidazole glycerol-phosphate synthase (EC 4.3.2.10). Genes: hisF (Sphch_0305, F6EVK1)
  5-[(5-phospho-1-deoxy-D-ribulos-1-ylimino)methylamino]-1-(5-phospho-beta-D-ribosyl)imidazole-4-carboxamide + L-glutamine = D-erythro-1-(imidazol-4-yl)glycerol 3-phosphate + 5-amino-1-(5-phospho-beta-D-ribosyl)imidazole-4-carboxamide + L-glutamate + H(+) [RHEA:24793]
Step 5 of 9: imidazole glycerol-phosphate synthase (EC 4.3.2.10); glutaminase (EC 3.5.1.2). Genes: hisH (Sphch_0307, F6EVK3)
  5-[(5-phospho-1-deoxy-D-ribulos-1-ylimino)methylamino]-1-(5-phospho-beta-D-ribosyl)imidazole-4-carboxamide + L-glutamine = D-erythro-1-(imidazol-4-yl)glycerol 3-phosphate + 5-amino-1-(5-phospho-beta-D-ribosyl)imidazole-4-carboxamide + L-glutamate + H(+) [RHEA:24793]
  L-glutamine + H2O = L-glutamate + NH4(+) [RHEA:15889]
Step 6 of 9: imidazoleglycerol-phosphate dehydratase (EC 4.2.1.19). Genes: hisB (Sphch_0308, F6EVK4)
  D-erythro-1-(imidazol-4-yl)glycerol 3-phosphate = 3-(imidazol-4-yl)-2-oxopropyl phosphate + H2O [RHEA:11040]
Step 7 of 9: histidinol-phosphate transaminase (EC 2.6.1.9). Genes: hisC (Sphch_2349, F6EXU6)
  L-histidinol phosphate + 2-oxoglutarate = 3-(imidazol-4-yl)-2-oxopropyl phosphate + L-glutamate [RHEA:23744]
Step 9 of 9: histidinol dehydrogenase (EC 1.1.1.23). Genes: hisD (Sphch_2383, F6EY91)
  L-histidinol + 2 NAD(+) + H2O = L-histidine + 2 NADH + 3 H(+) [RHEA:20641]

Pathway: L-histidine biosynthesis (amino-acid biosynthesis) in Sphingobium chlorophenolicum L-1.
